AMP biosynthesis via de novo pathway in Vibrio brasiliensis LMG 20546

Class: Purine metabolism. Proteins placed by automatic annotation (unreviewed entries).

Sub-pathway: AMP from IMP
Step 1 of 2: adenylosuccinate synthase (EC 6.3.4.4). Genes: purA (VIBR0546_14967, E8LRD3)
  IMP + L-aspartate + GTP = N(6)-(1,2-dicarboxyethyl)-AMP + GDP + phosphate + 2 H(+) [RHEA:15753]
Step 2 of 2: adenylosuccinate lyase (EC 4.3.2.2). Genes: VIBR0546_21120 (E8LZB9)
  N(6)-(1,2-dicarboxyethyl)-AMP = fumarate + AMP [RHEA:16853]
  (2S)-2-[5-amino-1-(5-phospho-beta-D-ribosyl)imidazole-4-carboxamido]succinate = 5-amino-1-(5-phospho-beta-D-ribosyl)imidazole-4-carboxamide + fumarate [RHEA:23920]
